Pathway: Other glycan degradation - Mucilaginibacter jinjuensis
KEGG pathway mjj00511
Organism: Mucilaginibacter jinjuensis (Prokaryotes > Bacteria > Bacteroidota > Mucilaginibacter)
The steps and any description are KEGG's general ones. This genome's genes are matched to them by orthology.
Class: Metabolism > Glycan biosynthesis and metabolism

## Genes
* PQO05_20205: glycoside hydrolase family 2 TIM barrel-domain containing protein [K01190; EC 3.2.1.23]
* PQO05_21725: glycoside hydrolase family 2 TIM barrel-domain containing protein [K01190; EC 3.2.1.23]
* PQO05_12425: family 20 glycosylhydrolase [K12373; EC 3.2.1.52]
* PQO05_09495: alpha-L-fucosidase [K01206; EC 3.2.1.51]
* PQO05_09955: alpha-L-fucosidase [K01206; EC 3.2.1.51]
* PQO05_20190: alpha-L-fucosidase [K01206; EC 3.2.1.51]
* PQO05_18765: N(4)-(beta-N-acetylglucosaminyl)-L-asparaginase [K01444; EC 3.5.1.26]
* PQO05_18080: glycoside hydrolase family 30 beta sandwich domain-containing protein [K01201; EC 3.2.1.45]
* PQO05_20450: glycoside hydrolase family 30 protein [K01201; EC 3.2.1.45]
